A KEGG organism pathway
Organism: Pirellulimonas nuda (Prokaryotes > Bacteria > Planctomycetota > Pirellulimonas)
The steps and any description are KEGG's general ones. This genome's genes are matched to them by orthology.

Reaction sequence 1:
(1) 5-Phospho-alpha-D-ribose 1-diphosphate + L-Glutamine => 5-Phosphoribosylamine. 5-Phosphoribosylamine + Diphosphate + L-Glutamate <=> L-Glutamine + 5-Phospho-alpha-D-ribose 1-diphosphate + H2O (R01072, EC 2.4.2.14). Catalysed by amidophosphoribosyltransferase: purF (Pla175_16720), glmS_1 (Pla175_17610).
(2) 5-Phosphoribosylamine => 5'-Phosphoribosylglycinamide. ATP + 5-Phosphoribosylamine + Glycine <=> ADP + Orthophosphate + 5'-Phosphoribosylglycinamide (R04144, EC 6.3.4.13). Catalysed by phosphoribosylamine---glycine ligase: purD (Pla175_07720).
(3) 5'-Phosphoribosylglycinamide => 5'-Phosphoribosyl-N-formylglycinamide. 10-Formyltetrahydrofolate + 5'-Phosphoribosylglycinamide <=> Tetrahydrofolate + 5'-Phosphoribosyl-N-formylglycinamide (R04325, EC 2.1.2.2). Catalysed by phosphoribosylglycinamide formyltransferase 1: purN (Pla175_40480).
(4) 5'-Phosphoribosyl-N-formylglycinamide => 2-(Formamido)-N1-(5'-phosphoribosyl)acetamidine. ATP + 5'-Phosphoribosyl-N-formylglycinamide + L-Glutamine + H2O <=> ADP + Orthophosphate + 2-(Formamido)-N1-(5'-phosphoribosyl)acetamidine + L-Glutamate (R04463, EC 6.3.5.3). Catalysed by phosphoribosylformylglycinamidine synthase subunit PurQ / glutaminase: purQ (Pla175_21690); phosphoribosylformylglycinamidine synthase subunit PurSL: purL (Pla175_21680).
(5) 2-(Formamido)-N1-(5'-phosphoribosyl)acetamidine => Aminoimidazole ribotide. ATP + 2-(Formamido)-N1-(5'-phosphoribosyl)acetamidine <=> ADP + Orthophosphate + Aminoimidazole ribotide (R04208, EC 6.3.3.1). Catalysed by phosphoribosylformylglycinamidine cyclo-ligase: purM (Pla175_39290).
(6) Aminoimidazole ribotide => 5-Carboxyamino-1-(5-phospho-D-ribosyl)imidazole. ATP + Aminoimidazole ribotide + HCO3- <=> ADP + Orthophosphate + 5-Carboxyamino-1-(5-phospho-D-ribosyl)imidazole (R07404, EC 6.3.4.18). Catalysed by 5-(carboxyamino)imidazole ribonucleotide synthase: purK (Pla175_51450).
(7) 5-Carboxyamino-1-(5-phospho-D-ribosyl)imidazole <=> 1-(5-Phospho-D-ribosyl)-5-amino-4-imidazolecarboxylate (R07405, EC 5.4.99.18). Catalysed by 5-(carboxyamino)imidazole ribonucleotide mutase: purE (Pla175_51460).
(8) 1-(5-Phospho-D-ribosyl)-5-amino-4-imidazolecarboxylate <=> 1-(5'-Phosphoribosyl)-5-amino-4-(N-succinocarboxamide)-imidazole. ATP + 1-(5-Phospho-D-ribosyl)-5-amino-4-imidazolecarboxylate + L-Aspartate <=> ADP + Orthophosphate + 1-(5'-Phosphoribosyl)-5-amino-4-(N-succinocarboxamide)-imidazole (R04591, EC 6.3.2.6). Catalysed by phosphoribosylaminoimidazole-succinocarboxamide synthase: purC (Pla175_06740).
(9) 1-(5'-Phosphoribosyl)-5-amino-4-(N-succinocarboxamide)-imidazole <=> 1-(5'-Phosphoribosyl)-5-amino-4-imidazolecarboxamide. 1-(5'-Phosphoribosyl)-5-amino-4-(N-succinocarboxamide)-imidazole <=> Fumarate + 1-(5'-Phosphoribosyl)-5-amino-4-imidazolecarboxamide (R04559, EC 4.3.2.2). Catalysed by adenylosuccinate lyase: purB (Pla175_15460).
(10) 1-(5'-Phosphoribosyl)-5-amino-4-imidazolecarboxamide => 1-(5'-Phosphoribosyl)-5-formamido-4-imidazolecarboxamide. 10-Formyltetrahydrofolate + 1-(5'-Phosphoribosyl)-5-amino-4-imidazolecarboxamide <=> Tetrahydrofolate + 1-(5'-Phosphoribosyl)-5-formamido-4-imidazolecarboxamide (R04560, EC 2.1.2.3). Catalysed by phosphoribosylaminoimidazolecarboxamide formyltransferase / IMP cyclohydrolase: purH (Pla175_47840).
(11) 1-(5'-Phosphoribosyl)-5-formamido-4-imidazolecarboxamide <=> IMP. IMP + H2O <=> 1-(5'-Phosphoribosyl)-5-formamido-4-imidazolecarboxamide (R01127, EC 3.5.4.10). Catalysed by phosphoribosylaminoimidazolecarboxamide formyltransferase / IMP cyclohydrolase: purH.

Reaction sequence 2:
(1) IMP => Xanthosine 5'-phosphate. IMP + NAD+ + H2O <=> Xanthosine 5'-phosphate + NADH + H+ (R01130, EC 1.1.1.205). Catalysed by IMP dehydrogenase: guaB (Pla175_47340).
(2) Xanthosine 5'-phosphate => GMP. ATP + Xanthosine 5'-phosphate + Ammonia <=> AMP + Diphosphate + GMP (R01230, EC 6.3.5.2). Catalysed by GMP synthase (glutamine-hydrolysing): guaA (Pla175_15110). Alternatively: ATP + Xanthosine 5'-phosphate + L-Glutamine + H2O <=> AMP + Diphosphate + GMP + L-Glutamate (R01231, EC 6.3.5.2). Catalysed by GMP synthase (glutamine-hydrolysing): guaA.
(3) GMP <=> GDP. ATP + GMP <=> ADP + GDP (R00332, EC 2.7.4.8). Catalysed by guanylate kinase: gmk (Pla175_40760).
(4) GDP <=> GTP. ATP + GDP <=> ADP + GTP (R00330, EC 2.7.4.6). Catalysed by nucleoside-diphosphate kinase: ndk (Pla175_32600).

Reaction sequence 3:
(1) IMP => N6-(1,2-Dicarboxyethyl)-AMP. GTP + IMP + L-Aspartate <=> GDP + Orthophosphate + N6-(1,2-Dicarboxyethyl)-AMP (R01135, EC 6.3.4.4). Catalysed by adenylosuccinate synthase: purA (Pla175_03830).
(2) N6-(1,2-Dicarboxyethyl)-AMP => AMP. N6-(1,2-Dicarboxyethyl)-AMP <=> Fumarate + AMP (R01083, EC 4.3.2.2). Catalysed by adenylosuccinate lyase: purB.
(3) AMP <=> ADP. ATP + AMP <=> 2 ADP (R00127, EC 2.7.4.3). Catalysed by adenylate kinase: adk_1 (Pla175_02550), adk_2 (Pla175_47100).
(4) ADP <=> ATP. ATP + NDP <=> ADP + Nucleoside triphosphate (R00331, EC 2.7.4.6). Catalysed by nucleoside-diphosphate kinase: ndk.

Reaction sequence 4 (genes listed for only part of it):
(1) Xanthine => Urate. Xanthine + NAD+ + H2O <=> Urate + NADH + H+ (R02103, EC 1.17.1.4). Catalysed by xanthine dehydrogenase small subunit: kdhB (Pla175_41600); xanthine dehydrogenase large subunit: mop (Pla175_41610).
(2) Urate => 5-Hydroxyisourate. Urate + Oxygen + H2O <=> 5-Hydroxyisourate + Hydrogen peroxide (R02106, EC 1.7.3.3). Catalysed by urate oxidase: uox (Pla175_41560).
(3) 5-Hydroxyisourate => 5-Hydroxy-2-oxo-4-ureido-2,5-dihydro-1H-imidazole-5-carboxylate. 5-Hydroxyisourate + H2O <=> 5-Hydroxy-2-oxo-4-ureido-2,5-dihydro-1H-imidazole-5-carboxylate (R06601, EC 3.5.2.17). Catalysed by 5-hydroxyisourate hydrolase: hiuH (Pla175_41530).
(4) 5-Hydroxy-2-oxo-4-ureido-2,5-dihydro-1H-imidazole-5-carboxylate => (S)-Allantoin. 5-Hydroxy-2-oxo-4-ureido-2,5-dihydro-1H-imidazole-5-carboxylate <=> (S)-Allantoin + CO2 (R06604, EC 4.1.1.97). Catalysed by 2-oxo-4-hydroxy-4-carboxy-5-ureidoimidazoline decarboxylase: pucL (Pla175_41540).
(5) (S)-Allantoin <=> Allantoate. (S)-Allantoin + H2O <=> Allantoate (R02425, EC 3.5.2.5). Catalysed by allantoinase: allB (Pla175_41550).
(6) Allantoate <=> Urea. Reaction R02422. No gene is listed for this step.

Reaction sequence 5 (genes listed for only part of it):
(1) AMP => IMP. Reaction R00181. No gene is listed for this step.
(2) IMP => Inosine. IMP + H2O <=> Inosine + Orthophosphate (R01126, EC 3.1.3.5). Catalysed by 5'-nucleotidase: yutF (Pla175_50860); 5'/3'-nucleotidase: surE (Pla175_15120).
(3) From the substrate of step 1: AMP => Adenosine. AMP + H2O <=> Adenosine + Orthophosphate (R00183, EC 3.1.3.5). Catalysed by 5'-nucleotidase: yutF; 5'/3'-nucleotidase: surE.
(4) Adenosine => Inosine. Reaction R01560. No gene is listed for this step.
(5) Inosine <=> Hypoxanthine. Inosine + Orthophosphate <=> Hypoxanthine + alpha-D-Ribose 1-phosphate (R01863, EC 2.4.2.1). Catalysed by purine-nucleoside phosphorylase: punA_1 (Pla175_33470), punA_2 (Pla175_33480); purine/pyrimidine-nucleoside phosphorylase: Pla175_11420.
(6) Hypoxanthine => Xanthine. Hypoxanthine + NAD+ + H2O <=> Xanthine + NADH + H+ (R01768, EC 1.17.1.4). Catalysed by xanthine dehydrogenase small subunit: kdhB; xanthine dehydrogenase large subunit: mop.
(7) Xanthine => Urate. Reaction R02103 (kdhB, mop), as in step 1 of reaction sequence 4.

Reaction sequence 6 (genes listed for only part of it):
(1) GMP => Guanosine. GMP + H2O <=> Guanosine + Orthophosphate (R01227, EC 3.1.3.5). Catalysed by 5'-nucleotidase: yutF; 5'/3'-nucleotidase: surE.
(2) Guanosine <=> Guanine. Guanosine + Orthophosphate <=> Guanine + alpha-D-Ribose 1-phosphate (R02147, EC 2.4.2.1). Catalysed by purine-nucleoside phosphorylase: punA_1, punA_2; purine/pyrimidine-nucleoside phosphorylase: Pla175_11420.
(3) Guanine => Xanthine. Reaction R01676. No gene is listed for this step.
(4) Xanthine => Urate. Reaction R02103 (kdhB, mop), as in step 1 of reaction sequence 4.

Further reactions:
D-Ribose 5-phosphate => 5-Phospho-alpha-D-ribose 1-diphosphate. ATP + D-Ribose 5-phosphate <=> AMP + 5-Phospho-alpha-D-ribose 1-diphosphate (R01049, EC 2.7.6.1). Catalysed by ribose-phosphate pyrophosphokinase: prs (Pla175_10770).
AMP => Adenine. AMP + H2O <=> Adenine + D-Ribose 5-phosphate (R00182, EC 3.2.2.4). Catalysed by AMP nucleosidase: amn (Pla175_33880).
Adenine => Hypoxanthine. Adenine + H2O <=> Hypoxanthine + Ammonia (R01244, EC 3.5.4.2). Catalysed by adenine deaminase: adeC (Pla175_34700).
Hypoxanthine => IMP. IMP + Diphosphate <=> Hypoxanthine + 5-Phospho-alpha-D-ribose 1-diphosphate (R01132, EC 2.4.2.8). Catalysed by hypoxanthine phosphoribosyltransferase: hpt (Pla175_33440).
Adenine <=> Deoxyadenosine. Deoxyadenosine + Orthophosphate <=> Adenine + 2-Deoxy-D-ribose 1-phosphate (R02557, EC 2.4.2.1). Catalysed by purine-nucleoside phosphorylase: punA_1, punA_2.
dAMP <=> dADP. ATP + dAMP <=> ADP + dADP (R01547, EC 2.7.4.3). Catalysed by adenylate kinase: adk_1, adk_2.
dADP <=> dATP. ATP + dADP <=> ADP + dATP (R01137, EC 2.7.4.6). Catalysed by nucleoside-diphosphate kinase: ndk.
dAMP <=> Deoxyadenosine. dAMP + H2O <=> Deoxyadenosine + Orthophosphate (R02088, EC 3.1.3.5). Catalysed by 5'-nucleotidase: yutF; 5'/3'-nucleotidase: surE.
Deoxyinosine <=> Hypoxanthine. Deoxyinosine + Orthophosphate <=> Hypoxanthine + 2-Deoxy-D-ribose 1-phosphate (R02748, EC 2.4.2.1). Catalysed by purine-nucleoside phosphorylase: punA_1, punA_2.
Adenosine <=> Adenine. Adenosine + Orthophosphate <=> Adenine + alpha-D-Ribose 1-phosphate (R01561, EC 2.4.2.1). Catalysed by purine-nucleoside phosphorylase: punA_1, punA_2; purine/pyrimidine-nucleoside phosphorylase: Pla175_11420.
Xanthine => Xanthosine 5'-phosphate. Xanthosine 5'-phosphate + Diphosphate <=> Xanthine + 5-Phospho-alpha-D-ribose 1-diphosphate (R02142, EC 2.4.2.8). Catalysed by hypoxanthine phosphoribosyltransferase: hpt.
Xanthosine 5'-phosphate => Xanthosine. Xanthosine 5'-phosphate + H2O <=> Xanthosine + Orthophosphate (R02719, EC 3.1.3.5). Catalysed by 5'-nucleotidase: yutF; 5'/3'-nucleotidase: surE.
Xanthosine <=> Xanthine. Xanthosine + Orthophosphate <=> Xanthine + alpha-D-Ribose 1-phosphate (R02297, EC 2.4.2.1). Catalysed by purine-nucleoside phosphorylase: punA_1, punA_2; purine/pyrimidine-nucleoside phosphorylase: Pla175_11420.
Allantoate => (S)-Ureidoglycine. Allantoate + H2O <=> (S)-Ureidoglycine + Ammonia + CO2 (R02423, EC 3.5.3.9). Catalysed by allantoate deiminase: amaB_2 (Pla175_41590).
(S)-Ureidoglycine => (S)-Ureidoglycolate. (S)-Ureidoglycine + H2O <=> (S)-Ureidoglycolate + Ammonia (R05554, EC 3.5.3.26). Catalysed by (S)-ureidoglycine aminohydrolase: Pla175_41580.
(S)-Ureidoglycolate <=> Ammonia + CO2 + Glyoxylate. (S)-Ureidoglycolate + H2O <=> Glyoxylate + 2 Ammonia + CO2 (R00469, EC 3.5.1.116). Catalysed by ureidoglycolate amidohydrolase: amaB_1 (Pla175_41570).
ADP => P1,P4-Bis(5'-adenosyl)tetraphosphate. ADP + ATP <=> Orthophosphate + P1,P4-Bis(5'-adenosyl)tetraphosphate (R00126, EC 2.7.7.53). Catalysed by ATP adenylyltransferase: Pla175_40490.
ATP => 3',5'-Cyclic AMP. ATP <=> 3',5'-Cyclic AMP + Diphosphate (R00089, EC 4.6.1.1). Catalysed by adenylate cyclase: cyaA_1 (Pla175_09480), cyaB (Pla175_13700), cyaA_2 (Pla175_18670); adenylate cyclase, class 2: Pla175_12280.
Guanine => GMP. GMP + Diphosphate <=> Guanine + 5-Phospho-alpha-D-ribose 1-diphosphate (R01229, EC 2.4.2.8). Catalysed by hypoxanthine phosphoribosyltransferase: hpt.
dGDP <=> dGTP. ATP + dGDP <=> ADP + dGTP (R01857, EC 2.7.4.6). Catalysed by nucleoside-diphosphate kinase: ndk.
dGTP => dGMP. dGTP + H2O <=> dGMP + Diphosphate (R01855, EC 3.6.1.-). Catalysed by XTP/dITP diphosphohydrolase: Pla175_46190.
dGMP <=> Deoxyguanosine. dGMP + H2O <=> Deoxyguanosine + Orthophosphate (R01968, EC 3.1.3.5). Catalysed by 5'-nucleotidase: yutF; 5'/3'-nucleotidase: surE.
dGMP <=> dGDP. ATP + dGMP <=> ADP + dGDP (R02090, EC 2.7.4.8). Catalysed by guanylate kinase: gmk.
N6-Succino-2-amino-2'-deoxyadenylate => dZMP. N6-Succino-2-amino-2'-deoxyadenylate <=> dZMP + Fumarate (R12851, EC 4.3.2.2). Catalysed by adenylosuccinate lyase: purB.
dZMP => dZDP. dZMP + ATP <=> dZDP + ADP (R12852, EC 2.7.4.8). Catalysed by guanylate kinase: gmk.
dZDP => dZTP. dZDP + ATP <=> dZTP + ADP (R12853, EC 2.7.4.6). Catalysed by nucleoside-diphosphate kinase: ndk.
Deoxyguanosine <=> Guanine. Deoxyguanosine + Orthophosphate <=> Guanine + 2-Deoxy-D-ribose 1-phosphate (R01969, EC 2.4.2.1). Catalysed by purine-nucleoside phosphorylase: punA_1, punA_2.
dGTP => Deoxyguanosine. dGTP + H2O <=> Deoxyguanosine + Triphosphate (R01856, EC 3.1.5.1). Catalysed by dGTPase: dgt (Pla175_44900).
Guanosine 3'-diphosphate 5'-triphosphate <=> Guanosine 3',5'-bis(diphosphate). Guanosine 3'-diphosphate 5'-triphosphate + H2O <=> Guanosine 3',5'-bis(diphosphate) + Orthophosphate (R03409, EC 3.6.1.11, 3.6.1.40). Catalysed by exopolyphosphatase / guanosine-5'-triphosphate,3'-diphosphate pyrophosphatase: ppx (Pla175_08910).
GTP => 3',5'-Cyclic GMP. GTP <=> 3',5'-Cyclic GMP + Diphosphate (R00434, EC 4.6.1.1). Catalysed by adenylate cyclase: cyaA_1, cyaB, cyaA_2; adenylate cyclase, class 2: Pla175_12280.
IDP <=> ITP. ATP + IDP <=> ADP + ITP (R00722, EC 2.7.4.6). Catalysed by nucleoside-diphosphate kinase: ndk.
ITP => IMP. ITP + H2O <=> IMP + Diphosphate (R00720, EC 3.6.1.66). Catalysed by XTP/dITP diphosphohydrolase: Pla175_46190.
ADP-ribose => D-Ribose 5-phosphate. ADP-ribose + H2O <=> AMP + D-Ribose 5-phosphate (R01054, EC 3.6.1.13, 3.6.1.-). Catalysed by ADP-ribose diphosphatase: nudF_1 (Pla175_37510), nudF_2 (Pla175_47970).
alpha-D-Ribose 1-phosphate <=> D-Ribose 5-phosphate (R01057, EC 5.4.2.2). Catalysed by phosphoglucomutase: pgcA (Pla175_44270).
XTP => Xanthosine 5'-phosphate. XTP + H2O <=> Xanthosine 5'-phosphate + Diphosphate (R02720, EC 3.6.1.66). Catalysed by XTP/dITP diphosphohydrolase: Pla175_46190.
dIDP <=> dITP. ATP + dIDP <=> ADP + dITP (R03530, EC 2.7.4.6). Catalysed by nucleoside-diphosphate kinase: ndk.
dITP => 2'-Deoxyinosine 5'-phosphate. dITP + H2O <=> 2'-Deoxyinosine 5'-phosphate + Diphosphate (R03531, EC 3.6.1.66). Catalysed by XTP/dITP diphosphohydrolase: Pla175_46190.
2',3'-Cyclic AMP => 3'-AMP. 2',3'-Cyclic AMP + H2O <=> 3'-AMP (R03537, EC 3.1.4.16). Catalysed by 2',3'-cyclic-nucleotide 2'-phosphodiesterase: Pla175_06940.
3'-AMP => Adenosine. 3'-AMP + H2O <=> Adenosine + Orthophosphate (R01562, EC 3.1.3.6). Catalysed by 5'/3'-nucleotidase: surE.
2',3'-Cyclic GMP => Guanosine 3'-phosphate. 2',3'-Cyclic GMP + H2O <=> Guanosine 3'-phosphate (R05135, EC 3.1.4.16). Catalysed by 2',3'-cyclic-nucleotide 2'-phosphodiesterase: Pla175_06940.
Guanosine 3'-phosphate => Guanosine. Guanosine 3'-phosphate + H2O <=> Guanosine + Orthophosphate (R02148, EC 3.1.3.6). Catalysed by 5'/3'-nucleotidase: surE.
Sulfate => Adenylyl sulfate. ATP + Sulfate <=> Diphosphate + Adenylyl sulfate (R00529, EC 2.7.7.4). Catalysed by bifunctional enzyme CysN/CysC: cysNC_1 (Pla175_24840), cysNC_2 (Pla175_42590); sulfate adenylyltransferase subunit 2: cysD_1 (Pla175_24850), cysD_2 (Pla175_42640).
Adenylyl sulfate => 3'-Phosphoadenylyl sulfate. ATP + Adenylyl sulfate <=> ADP + 3'-Phosphoadenylyl sulfate (R00509, EC 2.7.1.25). Catalysed by adenylylsulfate kinase: cysC (Pla175_04400); bifunctional enzyme CysN/CysC: cysNC_1, cysNC_2.
Adenylyl sulfate => P1,P4-Bis(5'-adenosyl)tetraphosphate. Adenylyl sulfate + ATP <=> Sulfate + P1,P4-Bis(5'-adenosyl)tetraphosphate (R01618, EC 2.7.7.53). Catalysed by ATP adenylyltransferase: Pla175_40490.

Name of this pathway: Purine metabolism - Pirellulimonas nuda
KEGG pathway pnd00230
Class: Metabolism > Nucleotide metabolism

Modules complete in this genome:
De novo purine biosynthesis, PRPP + glutamine => IMP (M00048)
Adenine ribonucleotide biosynthesis, IMP => ADP,ATP (M00049)
Guanine ribonucleotide biosynthesis, IMP => GDP,GTP (M00050)
PRPP biosynthesis, ribose-5P => PRPP (M00005)
